One subsystem of 16bestgem Ectocarpus crouaniorum 2c MALE, a genome-scale metabolic model of Ectocarpus crouaniorum: 6 reactions and 8 genes.

1. ATP:thiamin pyrophosphotransferase
   thiamine + ATP => H+ + thiamine diphosphate + AMP  (cytosol)
   Genes: (E_crouaniorum_2c_M_contig34_10302_1) or (E_crouaniorum_2c_M_contig20_5748_1) or (E_crouaniorum_2c_M_contig41_12505_1)

2. Thiamin hydrolase
   H2O + thiamine => H+ + 5-(2-hydroxyethyl)-4-methylthiazole + 4-amino-2-methyl-5-pyrimidinemethanol  (cytosol)
   Genes: (E_crouaniorum_2c_M_contig36_11012_1) or (E_crouaniorum_2c_M_contig21_6221_1) or (E_crouaniorum_2c_M_contig53_14678_1) or (E_crouaniorum_2c_M_contig48_13575_1)

3. ATP:4-amino-5-hydroxymethyl-2-methylpyrimidine 5-phosphotransferase
   ATP + 4-amino-2-methyl-5-pyrimidinemethanol => H+ + ADP + 4-amino-2-methyl-5-(phosphooxymethyl)pyrimidine  (cytosol)
   Genes: (E_crouaniorum_2c_M_contig21_6221_1) or (E_crouaniorum_2c_M_contig53_14678_1) or (E_crouaniorum_2c_M_contig48_13575_1)

4. ATP:4-amino-2-methyl-5-phosphomethylpyrimidine phosphotransferase
   4-amino-2-methyl-5-(phosphooxymethyl)pyrimidine + ATP => 4-amino-2-methyl-5-(diphosphooxymethyl)pyrimidine + ADP  (cytosol)
   Genes: (E_crouaniorum_2c_M_contig21_6221_1) or (E_crouaniorum_2c_M_contig53_14678_1) or (E_crouaniorum_2c_M_contig48_13575_1)

5. 2-Methyl-4-amino-5-hydroxymethylpyrimidine-diphosphate:4-methyl-5-
   4-methyl-5-(2-phosphooxyethyl)thiazole + 4-amino-2-methyl-5-(diphosphooxymethyl)pyrimidine + H+ => thiamine phosphate + diphosphate  (cytosol)
   Genes: (E_crouaniorum_2c_M_contig21_6221_1) or (E_crouaniorum_2c_M_contig53_14678_1)

6. ATP:4-methyl-5-(2-hydroxyethyl)-thiazole 2-phosphotransferase
   ATP + 5-(2-hydroxyethyl)-4-methylthiazole => H+ + ADP + 4-methyl-5-(2-phosphooxyethyl)thiazole  (cytosol)
   Genes: E_crouaniorum_2c_M_contig23_7053_1

Subsystem: thiamine salvage IV (yeast)